Coenzyme metabolism > tetrapyrrol biosynthesis > 5-aminolevulinic acid formation > glutamyl-tRNA reductase regulation
Glycine max, MapMan bin assignment (PLAZA 5.0)

Identifier: 7.12.1.3
Parent bin: Coenzyme metabolism > tetrapyrrol biosynthesis > 5-aminolevulinic acid formation
Child terms with annotated genes: Coenzyme metabolism > tetrapyrrol biosynthesis > 5-aminolevulinic acid formation > glutamyl-tRNA reductase regulation > regulatory factor (FLU) (2); Coenzyme metabolism > tetrapyrrol biosynthesis > 5-aminolevulinic acid formation > glutamyl-tRNA reductase regulation > regulatory factor (GluTRBP) (1)

Coenzyme metabolism > tetrapyrrol biosynthesis > 5-aminolevulinic acid formation > glutamyl-tRNA reductase regulation > regulatory factor (FLU) (2):
LOC100782310, LOC100818487

Coenzyme metabolism > tetrapyrrol biosynthesis > 5-aminolevulinic acid formation > glutamyl-tRNA reductase regulation > regulatory factor (GluTRBP) (1):
- LOC100814950 (uncharacterized LOC100814950)
